One subsystem of Chlorella Ohadii GEM (fayazsoleymani/c_ohadii_GEM), a genome-scale metabolic model of Chlorella ohadii: 6 reactions and 6 genes.
The model file names no subsystems; reactions are grouped by the subsystem or pathway that their identifiers have in BiGG, VMH, KEGG or MetaCyc, so a group may be only a fragment of its pathway.

1. prolycopene isomerase, EC 5.2.1.13
   prolycopene [cytoplasm] => pmet_RXN-8042 [0]
   Genes: KAI7837008.1 or KAI7837615.1
   KEGG R07512

2. 9,9'-di-cis-zeta-carotene desaturase
   9,9'-di-cis-zeta-carotene + ETR-Quinones => 7,9,9'-cis-neurosporene + ETR-Quinols  (cytoplasm)
   Genes: KAI7838111.1 or KAI7838112.1

3. 7,9,9'-cis-neurosporene desaturase
   7,9,9'-cis-neurosporene [cytoplasm] + ETR-Quinones [cytoplasm] => pmet_RXN-11357 [0]
   Genes: KAI7838111.1 or KAI7838112.1

4. Geranylgeranyl-diphosphate:geranylgeranyl-diphosphate
   2 geranylgeranyl diphosphate [mitochondrion] + 0.000588948 prot_KAI7845326.1 [0] => prephytoene diphosphate [mitochondrion] + diphosphate [mitochondrion]
   Genes: KAI7840748.1
   KEGG R02065

5. prephytoene diphosphate:geranylgeranyl-diphosphate
   prephytoene diphosphate [mitochondrion] + 0.000445331 prot_KAI7846431.1 [0] => diphosphate [mitochondrion] + 15-cis-phytoene [mitochondrion]
   Genes: KAI7840748.1
   KEGG R07270

6. 15-cis phytoene desaturase
   PLASTOQUINONE [chloroplast] + 15-cis-phytoene [chloroplast] + 8.34296e-06 prot_KAI7837900.1 [0] => 15,9'-di-cis-phytofluene [chloroplast] + Plastoquinols [chloroplast]
   Genes: KAI7845015.1
   KEGG R09653

Subsystem: trans-lycopene biosynthesis II (oxygenic phototrophs and green sulfur bacteria)